Glycerol degradation via glycerol kinase pathway in Lachnobacterium bovis DSM 14045

Class: Polyol metabolism. Proteins placed by automatic annotation (unreviewed entries).

Sub-pathway: sn-glycerol 3-phosphate from glycerol
Step 1 of 1: glycerol kinase (EC 2.7.1.30). Genes: glpK (SAMN02910414_00813, A0A1H3HC10)
  glycerol + ATP = sn-glycerol 3-phosphate + ADP + H(+) [RHEA:21644]
